# Porphyrin metabolism - Latimeria chalumnae (coelacanth)
KEGG pathway lcm00860
Organism: Latimeria chalumnae (coelacanth) (Eukaryotes > Animals > Fishes > Coelacanthiformes)
Projected from a reference pathway through KEGG orthologs, so not all of it need apply to this organism.
Class: Metabolism > Metabolism of cofactors and vitamins

Heme biosynthesis, animals and fungi, glycine => heme (module M00868, complete in this genome)
1) Glycine => 5-Aminolevulinate. Succinyl-CoA + Glycine <=> 5-Aminolevulinate + CoA + CO2 (R00830, EC 2.3.1.37). Catalysed by 5-aminolevulinate synthase: ALAS1 (102352626), ALAS2 (102357971).
2) 5-Aminolevulinate => Porphobilinogen. 2 5-Aminolevulinate <=> Porphobilinogen + 2 H2O (R00036, EC 4.2.1.24). Catalysed by porphobilinogen synthase: ALAD (102366603).
3) Porphobilinogen => Hydroxymethylbilane. 4 Porphobilinogen + H2O <=> Hydroxymethylbilane + 4 Ammonia (R00084, EC 2.5.1.61). Catalysed by hydroxymethylbilane synthase: HMBSA (102355978).
4) Hydroxymethylbilane => Uroporphyrinogen III. Hydroxymethylbilane <=> Uroporphyrinogen III + H2O (R03165, EC 4.2.1.75). Catalysed by uroporphyrinogen-III synthase: UROS (102353973).
5) Uroporphyrinogen III => Coproporphyrinogen III. Uroporphyrinogen III <=> Coproporphyrinogen III + 4 CO2 (R03197, EC 4.1.1.37). Catalysed by uroporphyrinogen decarboxylase: UROD (102349216).
6) Coproporphyrinogen III => Protoporphyrinogen IX. Coproporphyrinogen III + Oxygen <=> Protoporphyrinogen IX + 2 CO2 + 2 H2O (R03220, EC 1.3.3.3). Catalysed by coproporphyrinogen III oxidase: CPOX (102355030).
7) Protoporphyrinogen IX => Protoporphyrin. Protoporphyrinogen IX + 3 Oxygen <=> Protoporphyrin + 3 Hydrogen peroxide (R03222, EC 1.3.3.4). Catalysed by protoporphyrinogen/coproporphyrinogen III oxidase: PPOX (102358876).
8) Protoporphyrin => Heme. Protoporphyrin + Fe2+ <=> Heme + 2 H+ (R00310, EC 4.98.1.1). Catalysed by protoporphyrin/coproporphyrin ferrochelatase: FECH (102355302).

Heme biosynthesis, bacteria, glutamyl-tRNA => coproporphyrin III => heme (module M00926, partly present)
1) L-Glutamyl-tRNA(Glu) => (S)-4-Amino-5-oxopentanoate. Reaction R04109. No gene is listed for this step.
2) (S)-4-Amino-5-oxopentanoate => 5-Aminolevulinate. Reaction R02272. No gene is listed for this step.
3) 5-Aminolevulinate => Porphobilinogen. Reaction R00036 (ALAD), as in step 2 of module M00868.
4) Porphobilinogen => Hydroxymethylbilane. Reaction R00084 (HMBSA), as in step 3 of module M00868.
5) Hydroxymethylbilane => Uroporphyrinogen III. Reaction R03165 (UROS), as in step 4 of module M00868.
6) Uroporphyrinogen III => Coproporphyrinogen III. Reaction R03197 (UROD), as in step 5 of module M00868.
7) Coproporphyrinogen III => Coproporphyrin III. Coproporphyrinogen III + 3 Oxygen <=> Coproporphyrin III + 3 Hydrogen peroxide (R04178, EC 1.3.3.15). Catalysed by protoporphyrinogen/coproporphyrinogen III oxidase: PPOX.
8) Coproporphyrin III => Fe-coproporphyrin III. Fe-coproporphyrin III + 2 H+ <=> Coproporphyrin III + Fe2+ (R11329, EC 4.99.1.9). Catalysed by protoporphyrin/coproporphyrin ferrochelatase: FECH.
9) Fe-coproporphyrin III => Heme. Reaction R11522. No gene is listed for this step.

Further reactions
L-Glutamate => L-Glutamyl-tRNA(Glu). tRNA(Glu) + L-Glutamate + ATP <=> L-Glutamyl-tRNA(Glu) + Diphosphate + AMP (R05578, EC 6.1.1.17). Catalysed by glutamyl-tRNA synthetase: EARS2 (102358039); bifunctional glutamyl/prolyl-tRNA synthetase: EPRS1 (102352495).
Cob(II)yrinate a,c diamide => Adenosyl cobyrinate a,c diamide. 2 ATP + 2 Cob(II)yrinate a,c diamide + [Reduced NADPH---hemoprotein reductase] <=> 2 Triphosphate + 2 Adenosyl cobyrinate a,c diamide + [Oxidized NADPH---hemoprotein reductase] (R12184, EC 2.5.1.17). Catalysed by cob(I)alamin adenosyltransferase: MMAB (102350649).
Cob(I)yrinate a,c diamide => Adenosyl cobyrinate a,c diamide. Cob(I)yrinate a,c diamide + ATP <=> Adenosyl cobyrinate a,c diamide + Triphosphate (R05220, EC 2.5.1.17). Catalysed by cob(I)alamin adenosyltransferase: MMAB.
Uroporphyrinogen I => Coproporphyrinogen I. Uroporphyrinogen I <=> Coproporphyrinogen I + 4 CO2 (R04972, EC 4.1.1.37). Catalysed by uroporphyrinogen decarboxylase: UROD.
Heme <=> Biliverdin + Fe2+. Heme + 3 [Reduced NADPH---hemoprotein reductase] + 3 Oxygen <=> Biliverdin + CO + Fe2+ + 3 [Oxidized NADPH---hemoprotein reductase] + 3 H2O (R00311, EC 1.14.14.18). Catalysed by heme oxygenase 1: HMOX1 (102354266); heme oxygenase 2: HMOX2B (102360501).
Fe2+ => Fe3+. Oxygen + 4 Fe2+ + 4 H+ <=> 4 Fe3+ + 2 H2O (R00078, EC 1.16.3.1). Catalysed by ferritin heavy chain: FTH1A (102351117), 102352377, 102352648, 102365020, 102366059; ceruloplasmin: CP (102349858); hephaestin: HEPH (102366760); frataxin: FXN (102354435).
Biliverdin => Bilirubin. Bilirubin + NAD+ <=> Biliverdin + NADH + H+ (R02391, EC 1.3.1.24). Catalysed by biliverdin reductase / flavin reductase: BLVRB (102358034).
Bilirubin => Bilirubin beta-diglucuronide. 2 UDP-glucuronate + Bilirubin <=> 2 UDP + Bilirubin beta-diglucuronide (R02389, EC 2.4.1.17). Catalysed by glucuronosyltransferase: 102346260, 102355099, 102355362, UGT1A1 (102359498).
Bilirubin beta-diglucuronide => D-Urobilinogen. Bilirubin beta-diglucuronide + 2 H2O + 3 Reduced acceptor <=> D-Urobilinogen + 2 D-Glucuronate + 3 Acceptor (R04979, EC 3.2.1.31). Catalysed by beta-glucuronidase: GUSB (102367447).
Biliverdin => Bilirubin. Bilirubin + NADP+ <=> Biliverdin + NADPH + H+ (R02393, EC 1.3.1.24). Catalysed by biliverdin reductase / flavin reductase: BLVRB.
Heme => Cytochrome c. Cytochrome c <=> Apocytochrome c + Heme (R02480, EC 4.4.1.17). Catalysed by cytochrome c heme-lyase: 102361996.
Heme => Heme O. Heme + H2O + trans,trans-Farnesyl diphosphate <=> Heme O + Diphosphate (R07411, EC 2.5.1.141). Catalysed by heme o synthase: COX10 (102360192).
Heme O => Heme A. Heme O + H2O + 2 Acceptor <=> Heme A + 2 Reduced acceptor (R07412, EC 1.17.99.9). Catalysed by heme a synthase: COX15 (102358857).
Cob(I)alamin => Cobamide coenzyme. ATP + Cob(I)alamin <=> Triphosphate + Cobamide coenzyme (R01492, EC 2.5.1.17). Catalysed by cob(I)alamin adenosyltransferase: MMAB.
Cobinamide => Adenosyl cobinamide. ATP + Cobinamide <=> Triphosphate + Adenosyl cobinamide (R07268, EC 2.5.1.17). Catalysed by cob(I)alamin adenosyltransferase: MMAB.

Modules complete in this genome
Heme biosynthesis, animals and fungi, glycine => heme (M00868)
